# Protein modification > phosphorylation > protein serine/threonine phosphatase superfamily > PPM/PP2C Mn/Mg-dependent phosphatase families > clade I phosphatase

Organism: Vaccinium macrocarpon
Source: MapMan bin assignment (PLAZA 5.0)

Genes assigned to this bin (1):
- vmacro11239

Identifier: 18.4.25.2.9
Parent bin: Protein modification > phosphorylation > protein serine/threonine phosphatase superfamily > PPM/PP2C Mn/Mg-dependent phosphatase families
